Organism: Manihot esculenta
Source: MapMan bin assignment (MapMan store resource 540)

Genes assigned to this bin (5):
- manes.10g105000
- LOC110627325 (40S ribosomal protein S6)
- LOC110630437 (40S ribosomal protein S6)
- LOC110605753 (40S ribosomal protein S6)
- LOC110606456 (40S ribosomal protein S6)

MapMan bin: Protein biosynthesis > ribosome biogenesis > small ribosomal subunit (SSU) > SSU proteome > component eS6
Identifier: 17.1.3.1.7
Parent bin: Protein biosynthesis > ribosome biogenesis > small ribosomal subunit (SSU) > SSU proteome
